A KEGG organism pathway
Organism: Chitinophaga filiformis (Prokaryotes > Bacteria > Bacteroidota > Chitinophaga)
Derived from the reference map by orthology, which does not show that the pathway is active here.

Reaction sequence 1 (genes listed for only part of it)
1. Lycopene => gamma-Carotene. Reaction R05341. No gene is listed for this step.
2. gamma-Carotene => beta-Carotene. Reaction R03824. No gene is listed for this step.
3. beta-Carotene => beta-Cryptoxanthin. beta-Carotene + 2 Reduced ferredoxin + H+ + Oxygen <=> beta-Cryptoxanthin + 2 Oxidized ferredoxin + H2O (R07558, EC 1.14.15.24). Catalysed by beta-carotene 3-hydroxylase: MYF79_01490.
4. beta-Cryptoxanthin => Zeaxanthin. beta-Cryptoxanthin + 2 Reduced ferredoxin + H+ + Oxygen <=> Zeaxanthin + 2 Oxidized ferredoxin + H2O (R07559, EC 1.14.15.24). Catalysed by beta-carotene 3-hydroxylase: MYF79_01490.

Further reactions
  15-cis-Phytoene => all-trans-Phytofluene. 15-cis-Phytoene + Acceptor <=> all-trans-Phytofluene + Reduced acceptor (R09692, EC 1.3.99.28, 1.3.99.29, 1.3.99.31). Catalysed by phytoene desaturase: crtI (MYF79_01500).
  all-trans-Phytofluene => all-trans-zeta-Carotene. all-trans-Phytofluene + Acceptor <=> all-trans-zeta-Carotene + Reduced acceptor (R04787, EC 1.3.99.28, 1.3.99.29, 1.3.99.31). Catalysed by phytoene desaturase: crtI.
  all-trans-zeta-Carotene => all-trans-Neurosporene. all-trans-zeta-Carotene + Reduced acceptor + Oxygen <=> all-trans-Neurosporene + 2 H2O + Acceptor (R04798, EC 1.3.99.26, 1.3.99.28, 1.3.99.31). Catalysed by phytoene desaturase: crtI.
  all-trans-Neurosporene => Lycopene. all-trans-Neurosporene + Reduced acceptor + Oxygen <=> Lycopene + Acceptor + 2 H2O (R04800, EC 1.3.99.26, 1.3.99.31). Catalysed by phytoene desaturase: crtI.
  4,4'-Diaponeurosporen-4-al => 4,4'-Diaponeurosporenic acid. 4,4'-Diaponeurosporen-4-al + Reduced acceptor + Oxygen <=> 4,4'-Diaponeurosporenic acid + Acceptor + H2O (R09728, EC 1.2.99.-). Catalysed by 4,4'-diapolycopenoate synthase / 4,4'-diaponeurosporenal dehydrogenase: MYF79_02315.
  alpha-Carotene => Zeinoxanthin. alpha-Carotene + 2 Reduced ferredoxin + H+ + Oxygen <=> Zeinoxanthin + 2 Oxidized ferredoxin + H2O (R07530, EC 1.14.15.24). Catalysed by beta-carotene 3-hydroxylase: MYF79_01490.
  Canthaxanthin => Phoenicoxanthin. Canthaxanthin + 2 Reduced ferredoxin + H+ + Oxygen <=> Phoenicoxanthin + 2 Oxidized ferredoxin + H2O (R07568, EC 1.14.15.24). Catalysed by beta-carotene 3-hydroxylase: MYF79_01490.
  Phoenicoxanthin => Astaxanthin. Phoenicoxanthin + 2 Reduced ferredoxin + H+ + Oxygen <=> Astaxanthin + 2 Oxidized ferredoxin + H2O (R07572, EC 1.14.15.24). Catalysed by beta-carotene 3-hydroxylase: MYF79_01490.
  4,4'-Diapolycopenedial => 4,4'-Diapolycopene-4,4'-dioate. 4,4'-Diapolycopenedial + 2 H2O + 2 Acceptor <=> 4,4'-Diapolycopene-4,4'-dioate + 2 Reduced acceptor (R11914, EC 1.2.99.10). Catalysed by 4,4'-diapolycopenoate synthase / 4,4'-diaponeurosporenal dehydrogenase: MYF79_02315.
  alpha-Cryptoxanthin => Lutein. alpha-Cryptoxanthin + 2 Reduced ferredoxin + H+ + Oxygen <=> Lutein + 2 Oxidized ferredoxin + H2O (R07851, EC 1.14.15.24). Catalysed by beta-carotene 3-hydroxylase: MYF79_01490.
  Echinenone => 3'-Hydroxyechinenone. Echinenone + 2 Reduced ferredoxin + H+ + Oxygen <=> 3'-Hydroxyechinenone + 2 Oxidized ferredoxin + H2O (R07561, EC 1.14.15.24). Catalysed by beta-carotene 3-hydroxylase: MYF79_01490.
  3'-Hydroxyechinenone => Adonixanthin. 3'-Hydroxyechinenone + 2 Reduced ferredoxin + H+ + Oxygen <=> Adonixanthin + 2 Oxidized ferredoxin + H2O (R07569, EC 1.14.15.24). Catalysed by beta-carotene 3-hydroxylase: MYF79_01490.
  Echinenone => 3-Hydroxyechinenone. Echinenone + 2 Reduced ferredoxin + H+ + Oxygen <=> 3-Hydroxyechinenone + 2 Oxidized ferredoxin + H2O (R07562, EC 1.14.15.24). Catalysed by beta-carotene 3-hydroxylase: MYF79_01490.
  3-Hydroxyechinenone => Adonixanthin. 3-Hydroxyechinenone + 2 Reduced ferredoxin + H+ + Oxygen <=> Adonixanthin + 2 Oxidized ferredoxin + H2O (R07570, EC 1.14.15.24). Catalysed by beta-carotene 3-hydroxylase: MYF79_01490.

The pathway described above: Carotenoid biosynthesis - Chitinophaga filiformis
KEGG pathway cfil00906
Class: Metabolism > Metabolism of terpenoids and polyketides
